# GnRH secretion - Mus musculus (house mouse)
KEGG pathway mmu04929
Organism: Mus musculus (house mouse) (Eukaryotes > Animals > Mammals > Rodents)
Class: Organismal Systems > Endocrine system

Hypothalamic gonadotropin-releasing hormone (GnRH) neurons are key regulators of reproduction. They release GnRH into the portal circulation. In turn, GnRH stimulates the pituitary gland to secrete follicle-stimulating hormone and luteinizing hormone (LH) to regulate gonadal functions. Gonadal steroids provide feedback to regulate GnRH release. GnRH neurons express the kisspeptin receptor, GPR 54, and kisspeptins potently stimulate the release of GnRH by depolarising and inducing sustained action potential firing in GnRH neurons. It is also demonstrated that Kisspeptin-GPR54 system positively regulates the GnRH expression  with a time course consistent with activation of Akt and MAP kinase signaling pathways.

[Interactions and regulation]
  Cacna1g/Cacna1i/Cacna1h is linked to Trpc1/Trpc4/Trpc5 (relation type not given).
  Gabbr2/Gabbr1 is linked to Kcnj11 group (Kcnj11, Kcnj3, Kcnj5, Kcnj6, Kcnj9) (relation type not given).
  Estradiol-17beta is linked to Kiss1 (relation type not given).
  Kiss1 is linked to Kiss1r (relation type not given).
  Kiss1r is linked to Gna11/Gnaq, Pik3ca group (Pik3ca, Pik3cd, Pik3r1, Pik3r2, Pik3r3, Pik3cb) and Arrb1/Arrb2 (relation type not given).
  Gna11/Gnaq is linked to Plcb1 group (Plcb1, Plcb2, Plcb3, Plcb4) (relation type not given).
  Plcb1 group is linked to Diacylglycerol and D-myo-Inositol 1,4,5-trisphosphate (relation type not given).
  Diacylglycerol is linked to Prkca/Prkcb/Prkcg, Trpc1/Trpc4/Trpc5 and Kcnj11 group (relation type not given).
  Prkca/Prkcb/Prkcg is linked to Hras/Kras/Nras and Kcnn2 group (Kcnn2, Kcnn3, Kcnn4, Kcnn1) (relation type not given).
  Hras/Kras/Nras is linked to Raf1 (relation type not given).
  Raf1 is linked to Map2k1/Map2k2 (relation type not given).
  Map2k1/Map2k2 is linked to Mapk1/Mapk3 (relation type not given).
  Mapk1/Mapk3 is linked to Gnrh1 (relation type not given).
  D-myo-Inositol 1,4,5-trisphosphate is linked to Itpr1/Itpr2/Itpr3 (relation type not given).
  Itpr1/Itpr2/Itpr3 is linked to Calcium cation (relation type not given).
  Calcium cation is linked to Prkca/Prkcb/Prkcg (relation type not given).
  Arrb1/Arrb2 is linked to Mapk1/Mapk3 (relation type not given).
  Pik3ca group is linked to Akt1/Akt2/Akt3 (relation type not given).
  Akt1/Akt2/Akt3 is linked to Gnrh1 (relation type not given).
  Testosterone is linked to Kiss1 (relation type not given).
  Estradiol-17beta is linked to Esr2 and Gper1 (relation type not given).
  Esr2 is linked to Cacna1g, Cacna1h and Cacna1i (relation type not given).

[Genes]
  Arrb1 (109689): beta-arrestin-1 isoform A [K04439]
  Raf1 (110157): RAF proto-oncogene serine/threonine-protein kinase isoform 1 [K04366; EC 2.7.11.1]
  Kiss1r (114229): kiSS-1 receptor isoform 1 [K08374]
  Akt1 (11651): RAC-alpha serine/threonine-protein kinase isoform 1 [K04456; EC 2.7.11.1]
  Akt2 (11652): RAC-beta serine/threonine-protein kinase [K04456; EC 2.7.11.1]
  Cacna1c (12288): voltage-dependent L-type calcium channel subunit alpha-1C isoform 2 [K04850]
  Cacna1d (12289): voltage-dependent L-type calcium channel subunit alpha-1D isoform 3 [K04851]
  Cacna1g (12291): voltage-dependent T-type calcium channel subunit alpha-1G isoform b [K04854]
  Cacna1s (12292): voltage-dependent L-type calcium channel subunit alpha-1S isoform 2 [K04857]
  Cga (12640): glycoprotein hormones alpha chain precursor [K08522]
  Esr2 (13983): estrogen receptor beta isoform 2 [K08551]
  Kcnn2 (140492): small conductance calcium-activated potassium channel protein 2 isoform SK2-S [K04943]
  Kcnn3 (140493): small conductance calcium-activated potassium channel protein 3 [K04944]
  Gna11 (14672): guanine nucleotide-binding protein subunit alpha-11 [K04635]
  Gnaq (14682): guanine nucleotide-binding protein G(q) subunit alpha [K04634]
  Gnrh1 (14714): progonadoliberin-1 isoform 1 preproprotein [K05252]
  Hcn1 (15165): potassium/sodium hyperpolarization-activated cyclic nucleotide-gated channel 1 [K04954]
  Hcn2 (15166): potassium/sodium hyperpolarization-activated cyclic nucleotide-gated channel 2 [K04955]
  Hcn3 (15168): potassium/sodium hyperpolarization-activated cyclic nucleotide-gated channel 3 isoform 1 [K04956]
  Hras (15461): GTPase HRas isoform 1 [K02833]
  Itpr1 (16438): inositol 1,4,5-trisphosphate receptor type 1 [K04958]
  Itpr2 (16439): inositol 1,4,5-trisphosphate receptor type 2 isoform 1 [K04959]
  Itpr3 (16440): inositol 1,4,5-trisphosphate receptor type 3 [K04960]
  Kcnj11 (16514): ATP-sensitive inward rectifier potassium channel 11 isoform 1 [K05004]
  Kcnj3 (16519): G protein-activated inward rectifier potassium channel 1 isoform 1 [K04997]
  Kcnj5 (16521): G protein-activated inward rectifier potassium channel 4 isoform 1 [K04999]
  Kcnj6 (16522): G protein-activated inward rectifier potassium channel 2 isoform Girk2-1 [K05000]
  Kcnj9 (16524): G protein-activated inward rectifier potassium channel 3 [K05002]
  Kcnn4 (16534): intermediate conductance calcium-activated potassium channel protein 4 isoform a [K04945]
  Kras (16653): GTPase KRas isoform 2 [K07827]
  Lhb (16866): lutropin subunit beta precursor [K08521]
  Nras (18176): GTPase NRas [K07828]
  Pik3ca (18706): phosphatidylinositol 4,5-bisphosphate 3-kinase catalytic subunit alpha isoform [K00922; EC 2.7.1.153]
  Pik3cd (18707): phosphatidylinositol 4,5-bisphosphate 3-kinase catalytic subunit delta isoform isoform a [K00922; EC 2.7.1.153]
  Pik3r1 (18708): phosphatidylinositol 3-kinase regulatory subunit alpha isoform 2 [K02649]
  Pik3r2 (18709): phosphatidylinositol 3-kinase regulatory subunit beta isoform 1 [K02649]
  Pik3r3 (18710): phosphatidylinositol 3-kinase regulatory subunit gamma isoform 1 [K02649]
  Prkca (18750): protein kinase C alpha type [K02677; EC 2.7.11.13]
  Prkcb (18751): protein kinase C beta type isoform 2 [K02677, K19662; EC 2.7.11.13, 2.7.11.13]
  Prkcg (18752): protein kinase C gamma type isoform 1 [K19663; EC 2.7.11.13]
  Plcb1 (18795): 1-phosphatidylinositol 4,5-bisphosphate phosphodiesterase beta-1 isoform 1 [K05858; EC 3.1.4.11]
  Plcb2 (18796): 1-phosphatidylinositol 4,5-bisphosphate phosphodiesterase beta-2 isoform a [K05858; EC 3.1.4.11]
  Plcb3 (18797): 1-phosphatidylinositol 4,5-bisphosphate phosphodiesterase beta-3 isoform a [K05858; EC 3.1.4.11]
  Plcb4 (18798): 1-phosphatidylinositol 4,5-bisphosphate phosphodiesterase beta-4 isoform a [K05858; EC 3.1.4.11]
  Spp1 (20750): osteopontin isoform 4 precursor [K06250]
  Arrb2 (216869): beta-arrestin-2 isoform b [K04439]
  Trpc1 (22063): short transient receptor potential channel 1 isoform 1 [K04964]
  Trpc4 (22066): short transient receptor potential channel 4 isoform 1 [K04967]
  Trpc5 (22067): short transient receptor potential channel 5 [K04968]
  Akt3 (23797): RAC-gamma serine/threonine-protein kinase [K04456; EC 2.7.11.1]
  Cacna1i (239556): voltage-dependent T-type calcium channel subunit alpha-1I [K04856]
  Gabbr2 (242425): gamma-aminobutyric acid type B receptor subunit 2 precursor [K04615]
  Map2k1 (26395): dual specificity mitogen-activated protein kinase kinase 1 isoform 1 [K04368; EC 2.7.12.2]
  Map2k2 (26396): dual specificity mitogen-activated protein kinase kinase 2 isoform 1 [K04369; EC 2.7.12.2]
  Mapk1 (26413): mitogen-activated protein kinase 1 [K04371; EC 2.7.11.24]
  Mapk3 (26417): mitogen-activated protein kinase 3 [K04371; EC 2.7.11.24]
  Kiss1 (280287): metastasis-suppressor KiSS-1 precursor [K23140]
  Gabbr1 (54393): gamma-aminobutyric acid type B receptor subunit 1 isoform 1 precursor [K04615]
  Cacna1f (54652): voltage-dependent L-type calcium channel subunit alpha-1F [K04853]
  Cacna1h (58226): voltage-dependent T-type calcium channel subunit alpha-1H isoform 2 [K04855]
  Pik3cb (74769): phosphatidylinositol 4,5-bisphosphate 3-kinase catalytic subunit beta isoform [K00922; EC 2.7.1.153]
  Gper1 (76854): G-protein coupled estrogen receptor 1 [K04246]
  Kcnn1 (84036): small conductance calcium-activated potassium channel protein 1 isoform a [K04942]
